Pathway: Tryptophan metabolism - Sphingobium wenxiniae
KEGG pathway sbd00380
Organism: Sphingobium wenxiniae (Prokaryotes > Bacteria > Alphaproteobacteria > Sphingobium)
Projected from a reference pathway through KEGG orthologs, so not all of it need apply to this organism.
Class: Metabolism > Amino acid metabolism

Reactions
  3-Hydroxyanthranilate => Cinnavalininate. 2 3-Hydroxyanthranilate + 4 Oxygen <=> Cinnavalininate + 2 Superoxide + 2 Hydrogen peroxide + 2 H+ (R02670, EC 1.11.1.6). Catalysed by catalase: ATN00_00660, ATN00_12365.
  Indole-3-acetaldehyde => Indole-3-acetate. Indole-3-acetaldehyde + NAD+ + H2O <=> Indole-3-acetate + NADH + H+ (R02678, EC 1.2.1.3). Catalysed by aldehyde dehydrogenase (NAD+): ATN00_07585.
  2-Oxoadipate => Glutaryl-CoA. 2-Oxoadipate + CoA + NAD+ <=> Glutaryl-CoA + CO2 + NADH + H+ (R01933, EC 1.2.1.-). Catalysed by dihydrolipoyl dehydrogenase: ATN00_14280, ATN00_19005; 2-oxoglutarate dehydrogenase E2 component (dihydrolipoamide succinyltransferase): ATN00_19010.
  Crotonoyl-CoA => (S)-3-Hydroxybutanoyl-CoA. (S)-3-Hydroxybutanoyl-CoA <=> Crotonoyl-CoA + H2O (R03026, EC 4.2.1.17). Catalysed by enoyl-CoA hydratase: ATN00_11735, ATN00_15540; 3-hydroxyacyl-CoA dehydrogenase / enoyl-CoA hydratase / 3-hydroxybutyryl-CoA epimerase: ATN00_11705, ATN00_17540.
  (S)-3-Hydroxybutanoyl-CoA => Acetoacetyl-CoA. (S)-3-Hydroxybutanoyl-CoA + NAD+ <=> Acetoacetyl-CoA + NADH + H+ (R01975, EC 1.1.1.35). Catalysed by 3-hydroxyacyl-CoA dehydrogenase / enoyl-CoA hydratase / 3-hydroxybutyryl-CoA epimerase: ATN00_11705, ATN00_17540.
  Acetoacetyl-CoA => Acetyl-CoA. 2 Acetyl-CoA <=> CoA + Acetoacetyl-CoA (R00238, EC 2.3.1.9). Catalysed by acetyl-CoA C-acetyltransferase: ATN00_03190, ATN00_09130, ATN00_11710, ATN00_13155, ATN00_13195, ATN00_13435, ATN00_15030, ATN00_17545, ATN00_20990.
  5-Hydroxyindoleacetaldehyde => 5-Hydroxyindoleacetate. 5-Hydroxyindoleacetaldehyde + NAD+ + H2O <=> 5-Hydroxyindoleacetate + H+ + NADH (R04903, EC 1.2.1.3). Catalysed by aldehyde dehydrogenase (NAD+): ATN00_07585.
